Threonine biosynthesis in Acetivibrio thermocellus ATCC 27405

Genome GCF_000015865.1 (Clostridia); 2 of 3 orthologous groups present.

- SrkA, Homoserine kinase (COG2334; EC 2.7.1.39): CTHE_RS16425 (WP_257203865.1, 141 aa)
- ThrC, Threonine synthase (COG0498; EC 4.2.3.1): CTHE_RS07175 (WP_004463784.1, 499 aa), CTHE_RS09875 (WP_011838294.1, 292 aa)
Not found in this genome: ThrB (COG0083)
